# Fatty acid degradation - Enterobacter sichuanensis
KEGG pathway esh00071
Organism: Enterobacter sichuanensis (Prokaryotes > Bacteria > Enterobacteria > Enterobacter)
Genes are placed on KEGG's reference pathway by orthology. The organism may not use every step.
Class: Metabolism > Lipid metabolism

## beta-Oxidation (module M00087, complete in this genome)
1) Palmitoyl-CoA => trans-Hexadec-2-enoyl-CoA. Palmitoyl-CoA + FAD <=> trans-Hexadec-2-enoyl-CoA + FADH2 (R01279, EC 1.3.99.-). Catalysed by acyl-CoA dehydrogenase: fadE (C1N69_04375).
2) trans-Hexadec-2-enoyl-CoA <=> (S)-3-Hydroxyhexadecanoyl-CoA. (S)-3-Hydroxyhexadecanoyl-CoA <=> trans-Hexadec-2-enoyl-CoA + H2O (R04738, EC 4.2.1.17). Catalysed by enoyl-CoA hydratase: C1N69_10545; 3-hydroxyacyl-CoA dehydrogenase / enoyl-CoA hydratase / 3-hydroxybutyryl-CoA epimerase: fadJ (C1N69_16110); 3-hydroxyacyl-CoA dehydrogenase / enoyl-CoA hydratase / 3-hydroxybutyryl-CoA epimerase / enoyl-CoA isomerase: fadB (C1N69_21950).
3) (S)-3-Hydroxyhexadecanoyl-CoA <=> 3-Oxopalmitoyl-CoA. (S)-3-Hydroxyhexadecanoyl-CoA + NAD+ <=> 3-Oxopalmitoyl-CoA + NADH + H+ (R04737, EC 1.1.1.35). Catalysed by 3-hydroxyacyl-CoA dehydrogenase / enoyl-CoA hydratase / 3-hydroxybutyryl-CoA epimerase: fadJ; 3-hydroxyacyl-CoA dehydrogenase / enoyl-CoA hydratase / 3-hydroxybutyryl-CoA epimerase / enoyl-CoA isomerase: fadB.
4) 3-Oxopalmitoyl-CoA <=> Tetradecanoyl-CoA + Acetyl-CoA. Tetradecanoyl-CoA + Acetyl-CoA <=> CoA + 3-Oxopalmitoyl-CoA (R03991, EC 2.3.1.16). Catalysed by acetyl-CoA acyltransferase: fadI (C1N69_16115), fadA (C1N69_21955).
5) Tetradecanoyl-CoA => trans-Tetradec-2-enoyl-CoA. Tetradecanoyl-CoA + FAD <=> trans-Tetradec-2-enoyl-CoA + FADH2 (R03990, EC 1.3.99.-). Catalysed by acyl-CoA dehydrogenase: fadE.
6) trans-Tetradec-2-enoyl-CoA <=> (S)-3-Hydroxytetradecanoyl-CoA. (S)-3-Hydroxytetradecanoyl-CoA <=> trans-Tetradec-2-enoyl-CoA + H2O (R04740, EC 4.2.1.17). Catalysed by enoyl-CoA hydratase: C1N69_10545; 3-hydroxyacyl-CoA dehydrogenase / enoyl-CoA hydratase / 3-hydroxybutyryl-CoA epimerase: fadJ; 3-hydroxyacyl-CoA dehydrogenase / enoyl-CoA hydratase / 3-hydroxybutyryl-CoA epimerase / enoyl-CoA isomerase: fadB.
7) (S)-3-Hydroxytetradecanoyl-CoA <=> 3-Oxotetradecanoyl-CoA. (S)-3-Hydroxytetradecanoyl-CoA + NAD+ <=> 3-Oxotetradecanoyl-CoA + NADH (R04739, EC 1.1.1.35). Catalysed by 3-hydroxyacyl-CoA dehydrogenase / enoyl-CoA hydratase / 3-hydroxybutyryl-CoA epimerase: fadJ; 3-hydroxyacyl-CoA dehydrogenase / enoyl-CoA hydratase / 3-hydroxybutyryl-CoA epimerase / enoyl-CoA isomerase: fadB.
8) 3-Oxotetradecanoyl-CoA <=> Lauroyl-CoA + Acetyl-CoA. Lauroyl-CoA + Acetyl-CoA <=> CoA + 3-Oxotetradecanoyl-CoA (R03858, EC 2.3.1.16). Catalysed by acetyl-CoA acyltransferase: fadI, fadA.
9) Lauroyl-CoA => 2-trans-Dodecenoyl-CoA. Lauroyl-CoA + FAD <=> 2-trans-Dodecenoyl-CoA + FADH2 (R03857, EC 1.3.99.-). Catalysed by acyl-CoA dehydrogenase: fadE.
10) 2-trans-Dodecenoyl-CoA <=> (S)-3-Hydroxydodecanoyl-CoA. (S)-3-Hydroxydodecanoyl-CoA <=> 2-trans-Dodecenoyl-CoA + H2O (R04170, EC 4.2.1.17). Catalysed by enoyl-CoA hydratase: C1N69_10545; 3-hydroxyacyl-CoA dehydrogenase / enoyl-CoA hydratase / 3-hydroxybutyryl-CoA epimerase: fadJ; 3-hydroxyacyl-CoA dehydrogenase / enoyl-CoA hydratase / 3-hydroxybutyryl-CoA epimerase / enoyl-CoA isomerase: fadB.
11) (S)-3-Hydroxydodecanoyl-CoA <=> 3-Oxododecanoyl-CoA. (S)-3-Hydroxydodecanoyl-CoA + NAD+ <=> 3-Oxododecanoyl-CoA + NADH + H+ (R04741, EC 1.1.1.35). Catalysed by 3-hydroxyacyl-CoA dehydrogenase / enoyl-CoA hydratase / 3-hydroxybutyryl-CoA epimerase: fadJ; 3-hydroxyacyl-CoA dehydrogenase / enoyl-CoA hydratase / 3-hydroxybutyryl-CoA epimerase / enoyl-CoA isomerase: fadB.
12) 3-Oxododecanoyl-CoA <=> Decanoyl-CoA + Acetyl-CoA. Decanoyl-CoA + Acetyl-CoA <=> CoA + 3-Oxododecanoyl-CoA (R04742, EC 2.3.1.16). Catalysed by acetyl-CoA acyltransferase: fadI, fadA.
13) Decanoyl-CoA => trans-Dec-2-enoyl-CoA. Decanoyl-CoA + FAD <=> trans-Dec-2-enoyl-CoA + FADH2 (R04754, EC 1.3.99.-). Catalysed by acyl-CoA dehydrogenase: fadE.
14) trans-Dec-2-enoyl-CoA <=> (S)-Hydroxydecanoyl-CoA. (S)-Hydroxydecanoyl-CoA <=> trans-Dec-2-enoyl-CoA + H2O (R04744, EC 4.2.1.17). Catalysed by enoyl-CoA hydratase: C1N69_10545; 3-hydroxyacyl-CoA dehydrogenase / enoyl-CoA hydratase / 3-hydroxybutyryl-CoA epimerase: fadJ; 3-hydroxyacyl-CoA dehydrogenase / enoyl-CoA hydratase / 3-hydroxybutyryl-CoA epimerase / enoyl-CoA isomerase: fadB.
15) (S)-Hydroxydecanoyl-CoA <=> 3-Oxodecanoyl-CoA. Reaction R04743. No gene is listed for this step.
16) 3-Oxodecanoyl-CoA <=> Octanoyl-CoA + Acetyl-CoA. Octanoyl-CoA + Acetyl-CoA <=> CoA + 3-Oxodecanoyl-CoA (R03778, EC 2.3.1.16). Catalysed by acetyl-CoA acyltransferase: fadI, fadA.
17) Octanoyl-CoA => trans-Oct-2-enoyl-CoA. Octanoyl-CoA + FAD <=> trans-Oct-2-enoyl-CoA + FADH2 (R03777, EC 1.3.99.-). Catalysed by acyl-CoA dehydrogenase: fadE.
18) trans-Oct-2-enoyl-CoA <=> (S)-3-Hydroxyoctanoyl-CoA. (S)-3-Hydroxyoctanoyl-CoA <=> trans-Oct-2-enoyl-CoA + H2O (R04746, EC 4.2.1.17). Catalysed by enoyl-CoA hydratase: C1N69_10545; 3-hydroxyacyl-CoA dehydrogenase / enoyl-CoA hydratase / 3-hydroxybutyryl-CoA epimerase: fadJ; 3-hydroxyacyl-CoA dehydrogenase / enoyl-CoA hydratase / 3-hydroxybutyryl-CoA epimerase / enoyl-CoA isomerase: fadB.
19) (S)-3-Hydroxyoctanoyl-CoA <=> 3-Oxooctanoyl-CoA. (S)-3-Hydroxyoctanoyl-CoA + NAD+ <=> 3-Oxooctanoyl-CoA + NADH + H+ (R04745, EC 1.1.1.35). Catalysed by 3-hydroxyacyl-CoA dehydrogenase / enoyl-CoA hydratase / 3-hydroxybutyryl-CoA epimerase: fadJ; 3-hydroxyacyl-CoA dehydrogenase / enoyl-CoA hydratase / 3-hydroxybutyryl-CoA epimerase / enoyl-CoA isomerase: fadB.
20) 3-Oxooctanoyl-CoA <=> Hexanoyl-CoA + Acetyl-CoA. Hexanoyl-CoA + Acetyl-CoA <=> CoA + 3-Oxooctanoyl-CoA (R04747, EC 2.3.1.16). Catalysed by acetyl-CoA acyltransferase: fadI, fadA.
21) Hexanoyl-CoA => trans-Hex-2-enoyl-CoA. Hexanoyl-CoA + FAD <=> trans-Hex-2-enoyl-CoA + FADH2 (R04751, EC 1.3.99.-). Catalysed by acyl-CoA dehydrogenase: fadE.
22) trans-Hex-2-enoyl-CoA <=> (S)-Hydroxyhexanoyl-CoA. (S)-Hydroxyhexanoyl-CoA <=> trans-Hex-2-enoyl-CoA + H2O (R04749, EC 4.2.1.17). Catalysed by enoyl-CoA hydratase: C1N69_10545; 3-hydroxyacyl-CoA dehydrogenase / enoyl-CoA hydratase / 3-hydroxybutyryl-CoA epimerase: fadJ; 3-hydroxyacyl-CoA dehydrogenase / enoyl-CoA hydratase / 3-hydroxybutyryl-CoA epimerase / enoyl-CoA isomerase: fadB.
23) (S)-Hydroxyhexanoyl-CoA <=> 3-Oxohexanoyl-CoA. (S)-Hydroxyhexanoyl-CoA + NAD+ <=> 3-Oxohexanoyl-CoA + NADH + H+ (R04748, EC 1.1.1.35). Catalysed by 3-hydroxyacyl-CoA dehydrogenase / enoyl-CoA hydratase / 3-hydroxybutyryl-CoA epimerase: fadJ; 3-hydroxyacyl-CoA dehydrogenase / enoyl-CoA hydratase / 3-hydroxybutyryl-CoA epimerase / enoyl-CoA isomerase: fadB.
24) 3-Oxohexanoyl-CoA <=> Butanoyl-CoA + Acetyl-CoA. Acetyl-CoA + Butanoyl-CoA <=> CoA + 3-Oxohexanoyl-CoA (R01177, EC 2.3.1.16, 2.3.1.9). Catalysed by acetyl-CoA C-acetyltransferase: C1N69_09375, C1N69_18620; acetyl-CoA acyltransferase: fadI, fadA.
25) Butanoyl-CoA => Crotonoyl-CoA. Butanoyl-CoA + FAD <=> FADH2 + Crotonoyl-CoA (R01175, EC 1.3.99.-). Catalysed by acyl-CoA dehydrogenase: fadE.
26) Crotonoyl-CoA <=> (S)-3-Hydroxybutanoyl-CoA. (S)-3-Hydroxybutanoyl-CoA <=> Crotonoyl-CoA + H2O (R03026, EC 4.2.1.17). Catalysed by enoyl-CoA hydratase: C1N69_10545; 3-hydroxyacyl-CoA dehydrogenase / enoyl-CoA hydratase / 3-hydroxybutyryl-CoA epimerase: fadJ; 3-hydroxyacyl-CoA dehydrogenase / enoyl-CoA hydratase / 3-hydroxybutyryl-CoA epimerase / enoyl-CoA isomerase: fadB.
27) (S)-3-Hydroxybutanoyl-CoA <=> Acetoacetyl-CoA. (S)-3-Hydroxybutanoyl-CoA + NAD+ <=> Acetoacetyl-CoA + NADH + H+ (R01975, EC 1.1.1.35). Catalysed by 3-hydroxyacyl-CoA dehydrogenase / enoyl-CoA hydratase / 3-hydroxybutyryl-CoA epimerase: fadJ; 3-hydroxyacyl-CoA dehydrogenase / enoyl-CoA hydratase / 3-hydroxybutyryl-CoA epimerase / enoyl-CoA isomerase: fadB.
28) Acetoacetyl-CoA <=> Acetyl-CoA. 2 Acetyl-CoA <=> CoA + Acetoacetyl-CoA (R00238, EC 2.3.1.16, 2.3.1.9). Catalysed by acetyl-CoA C-acetyltransferase: C1N69_09375, C1N69_18620; acetyl-CoA acyltransferase: fadI, fadA.

## Further reactions
- Hexadecanoic acid <=> Palmitoyl-CoA. ATP + Hexadecanoic acid + CoA <=> AMP + Palmitoyl-CoA + Diphosphate (R01280, EC 6.2.1.3). Catalysed by long-chain-fatty-acid---CoA ligase: C1N69_13500.
- (S)-3-Hydroxybutanoyl-CoA <=> (R)-3-Hydroxybutanoyl-CoA (R03276, EC 5.1.2.3). Catalysed by 3-hydroxyacyl-CoA dehydrogenase / enoyl-CoA hydratase / 3-hydroxybutyryl-CoA epimerase: fadJ; 3-hydroxyacyl-CoA dehydrogenase / enoyl-CoA hydratase / 3-hydroxybutyryl-CoA epimerase / enoyl-CoA isomerase: fadB.
- Acyl-carrier protein + Long-chain fatty acid <=> Long-chain acyl-[acyl-carrier protein]. ATP + Long-chain fatty acid + Acyl-carrier protein <=> AMP + Diphosphate + Long-chain acyl-[acyl-carrier protein] (R01406, EC 6.2.1.20). Catalysed by acyl-[acyl-carrier-protein]-phospholipid O-acyltransferase / long-chain-fatty-acid--[acyl-carrier-protein] ligase: C1N69_18550.
- cis,cis-3,6-Dodecadienoyl-CoA <=> trans,cis-Lauro-2,6-dienoyl-CoA (R04756, EC 5.3.3.8). Catalysed by 3-hydroxyacyl-CoA dehydrogenase / enoyl-CoA hydratase / 3-hydroxybutyryl-CoA epimerase / enoyl-CoA isomerase: fadB.
- Primary alcohol <=> Aldehyde. Primary alcohol + NAD+ <=> Aldehyde + NADH + H+ (R00623, EC 1.1.1.1). Catalysed by S-(hydroxymethyl)glutathione dehydrogenase / alcohol dehydrogenase: C1N69_10880; acetaldehyde dehydrogenase / alcohol dehydrogenase: C1N69_12690; alcohol dehydrogenase, propanol-preferring: C1N69_11600.
- Aldehyde <=> Fatty acid. Aldehyde + NAD+ + H2O <=> Fatty acid + NADH + H+ (R00631, EC 1.2.1.3). Catalysed by aldehyde dehydrogenase (NAD+): C1N69_02760.

## Compounds on the reference map, across all species
CoA; Acetyl-CoA; Aldehyde; Butanoyl-CoA; Palmitoyl-CoA; Fatty acid; Primary alcohol; Acyl-carrier protein; Hexadecanoic acid; Acetoacetyl-CoA; Reduced rubredoxin; Oxidized rubredoxin; Glutarate; Hexadecanal; Glutaryl-CoA; Long-chain fatty acid; 1-Hexadecanol; Crotonoyl-CoA; (S)-3-Hydroxybutanoyl-CoA; Alkane; Lauroyl-CoA; Octanoyl-CoA; Tetradecanoyl-CoA; L-Palmitoylcarnitine; 2-trans-Dodecenoyl-CoA; omega-Hydroxy fatty acid; (R)-3-Hydroxybutanoyl-CoA; alpha-Hydroxy fatty acid; (S)-3-Hydroxyhexadecanoyl-CoA; 3-Oxopalmitoyl-CoA; (S)-3-Hydroxytetradecanoyl-CoA; 3-Oxotetradecanoyl-CoA; (S)-3-Hydroxydodecanoyl-CoA; 3-Oxododecanoyl-CoA; (S)-Hydroxydecanoyl-CoA; 3-Oxodecanoyl-CoA; (S)-3-Hydroxyoctanoyl-CoA; 3-Oxooctanoyl-CoA; (S)-Hydroxyhexanoyl-CoA; 3-Oxohexanoyl-CoA; Hexanoyl-CoA; trans-Hex-2-enoyl-CoA; trans-Hexadec-2-enoyl-CoA; trans-Tetradec-2-enoyl-CoA; Decanoyl-CoA; trans-Dec-2-enoyl-CoA; trans-Oct-2-enoyl-CoA; trans,cis-Lauro-2,6-dienoyl-CoA; cis,cis-3,6-Dodecadienoyl-CoA; Long-chain acyl-[acyl-carrier protein]

## Modules complete in this genome
- beta-Oxidation, acyl-CoA synthesis (M00086)
- beta-Oxidation (M00087)

## Related pathways
- Citrate cycle (TCA cycle); Fatty acid biosynthesis; Glycerolipid metabolism; Glyoxylate and dicarboxylate metabolism; Butanoate metabolism
